Sphingolipid metabolism in Hemisphaericaspora subhashii

Class: Lipid metabolism. Proteins placed by automatic annotation (unreviewed entries).

Member: sphingolipid 8-(E)-desaturase (EC 1.14.19.18). Genes: J8A68_003229 (A0A8J5UYN8)
  an N-acylsphing-4-enine + 2 Fe(II)-[cytochrome b5] + O2 + 2 H(+) = a (4E,8E)-4-sphinga-4,8-dienine ceramide + 2 Fe(III)-[cytochrome b5] + 2 H2O [RHEA:46280]
